5-deoxystrigol biosynthesis

Organism: Arabidopsis lyrata
Source: AlyrataCyc enzyme list, placed on PMN pathways by enzyme name (computationally predicted pathway/genome database)

Steps:
1. β-carotene <=> 9-cis-β-carotene (EC 5.2.1.14; RXN-13641)
   enzyme: beta-carotene isomerase, encoded by AL6G51250, AL2G10080, AL1G12510
2. 9-cis-β-carotene + dioxygen => 9-cis-10'-apo-β-carotenal + β-ionone (EC 1.13.11.68; RXN-13642)
   enzyme: 9-cis-beta-carotene 9',10'-cleavage dioxygenase, encoded by AL4G44090
3. 9-cis-10'-apo-β-carotenal + 2 dioxygen => carlactone + (2E,4E,6E)-7-hydroxy-4-methylhepta-2,4,6-trienal (EC 1.13.11.69; RXN-13643)
   no enzyme is linked to this step in the database
4. carlactone + dioxygen + an oxidized electron carrier => carlactone carboxylate + a reduced two electron carrier + H+ (RXN-13644)
   no enzyme is linked to this step in the database
5. carlactone carboxylate + an oxidized electron carrier + H+ => (+)-5-deoxystrigol + a reduced two electron carrier (RXN-13645)
   no enzyme is linked to this step in the database

Genes (4): AL6G51250, AL2G10080, AL1G12510, AL4G44090

Identifier: PWY-7101
Pathway class: Plant Hormone Biosynthesis
Linked pathways: β-carotene -> β-carotene biosynthesis
Evidence in the reference record: computational

Summary (from the reference record of this pathway):
General Background Strigolactones are plant hormones that stimulate the branching and growth of symbiotic arbuscular mycorrhizal fungi, but inhibit plant shoot branching. They promote the probability of establishment of a symbiotic association between the plant and the fungi. The first strigolactone ((+)-strigol) was described from Gossypium hirsutum (cotton) infected by the root parasitic weeds Striga (witchweed) (hence the name). It has been shown that the seeds of the parasites germinated only if they were exposed to stimulant molecules present in the root exudate of the host. Although the nature of strigol was not understood at the time, it was observed that it was active at hormonal levels [PMID 17780042]. Discovery of additional strigolactones from other plants followed, such as sorgolactone from Sorghum bicolor, alectrol from Vigna unguiculata and (+)-orobanchol from Trifolium pratense (red clover). The real purpose of strigolactones, which was understood 40 years after the discovery of strigol, is to promote the formation of symbiotic associations known as arbuscular mycorrhiza, which consist of close interaction between the plants roots and Glomeromycota fungi [PMID 15944706, 16574693]. Arbuscular mycorrhiza, which are found in more than 80% of higher plant species, are one of the most ancient symbioses of land plants. The fungi acquire and deliver nutrients to the plants, which in return provide the fungi with carbohydrates produced by photosynthesis [PMID 15944687]. The lactones induce extensive hyphal branching in germinating spores of the fungi, which increases the chance of contact with the root and subsequently infecting it. The branching phenomenon has been known for more than 30 years before the identity of the chemical signal that promotes it has been traced to strigolactone. Since strigolactones are very labile and active at concentrations as low as picomolar, they are active only in close proximity to potential host roots, ensuring successful interaction between the fungi and the roots. About This Pathway Although the involvement of several dioxygenases in the pathway has been found earlier, full understanding of the earlier steps of the pathway leading to strigolactones biosynthesis was obtained only in 2012 [PMID 22422982]. The first committed step is catalyzed by a β-carotene isomerase, which converts the all-trans version of β-carotene to 9-cis-β-carotene. A dioxygenase, encoded by the CCD7 gene, cleaves this molecule between the 10' and 9' positions, producing 9-cis-10'-apo-β-carotenal (and releasing β-ionone). The key enzyme of the pathway, encoded by the CCD8 gene, catalyzes a complex reaction that involves the incorporation of two oxygen molecules and complete rearrangement, resulting in carlactone, a precursor of strigolactones that already contains some of the important structural features [PMID 22422982]. While the later steps of the pathway are not known yet, it has been proposed that only two additional steps may be necessary to obtain the synthesis of (+)-5-deoxystrigol [PMID 22422982].
